(R)-mevalonate biosynthesis in Pogona vitticeps

Class: Metabolic intermediate biosynthesis. Proteins placed by automatic annotation (unreviewed entries).

Sub-pathway: (R)-mevalonate from acetyl-CoA
Step 2 of 3: hydroxymethylglutaryl-CoA synthase (EC 2.3.3.10). Genes: HMGCS1 (A0A6J0SSA8), HMGCS2 (A0A6J0V7F3)
  acetoacetyl-CoA + acetyl-CoA + H2O = (3S)-3-hydroxy-3-methylglutaryl-CoA + CoA + H(+) [RHEA:10188]
